# Steroid degradation - Paraburkholderia sabiae
KEGG pathway psaa00984
Organism: Paraburkholderia sabiae (Prokaryotes > Bacteria > Betaproteobacteria > Paraburkholderia)
Projected from a reference pathway through KEGG orthologs, so not all of it need apply to this organism.
Class: Metabolism > Xenobiotics biodegradation and metabolism

Reactions
- Cholesterol => Cholest-4-en-3-one. Cholesterol + Oxygen <=> Cholest-4-en-3-one + Hydrogen peroxide (R01459, EC 1.1.3.6). Catalysed by cholesterol oxidase: QEN71_07790.
- (2E)-3-[(3aS,4S,5R,7aS)-5-Hydroxy-7a-methyl-1-oxooctahydro-1H-inden-4-yl]prop-2-enoyl-CoA => 3-[(3aS,4S,5R,7aS)-5-Hydroxy-7a-methyl-1-oxooctahydro-1H-inden-4-yl]-3-hydroxypropanoyl-CoA. (2E)-3-[(3aS,4S,5R,7aS)-5-Hydroxy-7a-methyl-1-oxooctahydro-1H-inden-4-yl]prop-2-enoyl-CoA + H2O <=> 3-[(3aS,4S,5R,7aS)-5-Hydroxy-7a-methyl-1-oxooctahydro-1H-inden-4-yl]-3-hydroxypropanoyl-CoA (R13477, EC 4.2.1.-). Catalysed by enoyl-CoA hydratase: QEN71_08255.
- 3-[(3aS,4S,5R,7aS)-5-Hydroxy-7a-methyl-1-oxooctahydro-1H-inden-4-yl]-3-oxopropanoyl-CoA => Acetyl-CoA + (3aS,4S,5R,7aS)-5-Hydroxy-7a-methyl-1-oxooctahydro-1H-indene-4-carboxyl-CoA. 3-[(3aS,4S,5R,7aS)-5-Hydroxy-7a-methyl-1-oxooctahydro-1H-inden-4-yl]-3-oxopropanoyl-CoA + CoA <=> (3aS,4S,5R,7aS)-5-Hydroxy-7a-methyl-1-oxooctahydro-1H-indene-4-carboxyl-CoA + Acetyl-CoA (R13479, EC 2.3.1.16). Catalysed by acetyl-CoA acyltransferase: QEN71_02070, QEN71_21875.
- 9-Carboxy-6-methyl-3,7-dioxononanoyl-CoA => Acetyl-CoA + 7-Carboxy-4-methyl-5-oxoheptanoyl-CoA. 9-Carboxy-6-methyl-3,7-dioxononanoyl-CoA + CoA <=> 7-Carboxy-4-methyl-5-oxoheptanoyl-CoA + Acetyl-CoA (R13483, EC 2.3.1.16). Catalysed by acetyl-CoA acyltransferase: QEN71_02070, QEN71_21875.
- (25R)-3-Oxocholest-4-en-26-oyl-CoA <=> (25S)-3-Oxocholest-4-en-26-oyl-CoA (R13462, EC 5.1.99.4). Catalysed by alpha-methylacyl-CoA racemase: QEN71_08270.
- 3,24-Dioxocholest-4-en-26-oyl-CoA => Propanoyl-CoA + 3-Oxochol-4-en-24-oyl-CoA. 3,24-Dioxocholest-4-en-26-oyl-CoA + CoA <=> 3-Oxochol-4-en-24-oyl-CoA + Propanoyl-CoA (R13467, EC 2.3.1.16). Catalysed by acetyl-CoA acyltransferase: QEN71_02070, QEN71_21875.
- 3,22-Dioxochol-4-en-24-oyl-CoA => Acetyl-CoA + 3-Oxopregnene-20-carboxyl-CoA. 3,22-Dioxochol-4-en-24-oyl-CoA + CoA <=> 3-Oxopregnene-20-carboxyl-CoA + Acetyl-CoA (R13471, EC 2.3.1.16). Catalysed by acetyl-CoA acyltransferase: QEN71_02070, QEN71_21875.

Compounds on the reference map, across all species
Pyruvate; Acetyl-CoA; Succinyl-CoA; Propanoyl-CoA; Cholesterol; Androstenedione; Propanal; Testosterone; Cholest-4-en-3-one; 5alpha-Androstane-3,17-dione; Dehydroepiandrosterone; 3,4-Dihydroxy-9,10-secoandrosta-1,3,5(10)-triene-9,17-dione; 3-Hydroxy-5,9,17-trioxo-4,5:9,10-disecoandrosta-1(10),2-dien-4-oate; 4-Hydroxy-2-oxohexanoic acid; Epiandrosterone; 2-Hydroxy-cis-hex-2,4-dienoate; 9alpha-Hydroxyandrosta-1,4-diene-3,17-dione; 3-Hydroxy-9,10-secoandrosta-1,3,5(10)-triene-9,17-dione; Androsta-1,4-diene-3,17-dione; 3-[(3aS,4S,7aS)-7a-Methyl-1,5-dioxo-octahydro-1H-inden-4-yl]propanoate; 5-Androstene-3,17-dione; 3-[(3aS,4S,7aS)-7a-Methyl-1,5-dioxo-octahydro-1H-inden-4-yl]propanoyl-CoA; (25R)-3-Oxocholest-4-en-26-oate; (25S)-3-Oxocholest-4-en-26-oyl-CoA; Delta4-Dafachronic acid; 3-Oxochol-4-en-24-oyl-CoA; 3-[(3aS,4S,5R,7aS)-5-Hydroxy-7a-methyl-1-oxooctahydro-1H-inden-4-yl]propanoyl-CoA; (2E)-3-[(3aS,4S,5R,7aS)-5-Hydroxy-7a-methyl-1-oxooctahydro-1H-inden-4-yl]prop-2-enoyl-CoA; 3-[(3aS,4S,5R,7aS)-5-Hydroxy-7a-methyl-1-oxooctahydro-1H-inden-4-yl]-3-hydroxypropanoyl-CoA; 3-[(3aS,4S,5R,7aS)-5-Hydroxy-7a-methyl-1-oxooctahydro-1H-inden-4-yl]-3-oxopropanoyl-CoA; (3aS,4S,5R,7aS)-5-Hydroxy-7a-methyl-1-oxooctahydro-1H-indene-4-carboxyl-CoA; (7aS)-7a-Methyl-1,5-dioxo-2,3,5,6,7,7a-hexahydro-1H-indene-4-carboxyl-CoA; 3-Oxocholest-4,24-dien-26-oyl-CoA; (25R)-3-Oxocholest-4-en-26-oyl-CoA; 24-Hydroxy-3-oxocholest-4-en-26-oyl-CoA; 3,24-Dioxocholest-4-en-26-oyl-CoA; 3-Oxochol-4,22-dien-24-oyl-CoA; (22S)-Hydroxy-3-oxochol-4-en-24-oyl-CoA; 3,22-Dioxochol-4-en-24-oyl-CoA; 3-Oxopregnene-20-carboxyl-CoA; 3-Oxo-4,17-pregnadiene-20-carboxyl-CoA; 17-Hydroxy-3-oxo-4-pregnene-20-carboxyl-CoA; (3R)-2-(2-carboxyethyl)-3-methyl-6-oxocyclohex-1-ene-1-carboxyl-CoA; 9-Carboxy-6-methyl-3,7-dioxononanoyl-CoA; 7-Carboxy-4-methyl-5-oxoheptanoyl-CoA; (2E)-7-Carboxy-4-methyl-5-oxohept-2-enoyl-CoA; 7-Carboxy-3-hydroxy-4-methyl-5-oxoheptanoyl-CoA; 7-Carboxy-4-methyl-3,5-dioxoheptanoyl-CoA; 5-Carboxy-2-methyl-3-oxopentanoyl-CoA

Related pathways
- Glycolysis / Gluconeogenesis; Citrate cycle (TCA cycle); Steroid biosynthesis; Propanoate metabolism
